# Protein homeostasis > proteolysis > serine-type peptidase activities > S54-class protease (RBL))

Organism: Panicum hallii
Source: MapMan bin assignment (PLAZA 5.0)

Genes assigned to this bin (19):
Pahal.7G258100, Pahal.9G458800, Pahal.5G406400, Pahal.6G293100, Pahal.9G148300, Pahal.2G287500, Pahal.9G631800, Pahal.5G058900, Pahal.3G075300, Pahal.9G412100, Pahal.1G122300, Pahal.2G471300, Pahal.7G005900, Pahal.5G149200, Pahal.5G472700, Pahal.8G265700, Pahal.5G119900, Pahal.5G417600, Pahal.2G338400

Identifier: 19.4.2.6
Parent bin: Protein homeostasis > proteolysis > serine-type peptidase activities
